# Pentose phosphate pathway - Halobacterium noricense
KEGG pathway hno00030
Organism: Halobacterium noricense (Prokaryotes > Archaea > Methanobacteriota > Halobacterium)
Projected from a reference pathway through KEGG orthologs, so not all of it need apply to this organism.
Class: Metabolism > Carbohydrate metabolism

The pentose phosphate pathway is a process of glucose turnover that produces NADPH as reducing equivalents and pentoses as essential parts of nucleotides. There are two different phases in the pathway. One is irreversible oxidative phase in which glucose-6P is converted to ribulose-5P by oxidative decarboxylation, and NADPH is generated. The other is reversible non-oxidative phase in which phosphorylated sugars are interconverted to generate xylulose-5P, ribulose-5P, and ribose-5P. Phosphoribosyl pyrophosphate (PRPP) formed from ribose-5P is an activated compound used in the biosynthesis of histidine and purine/pyrimidine nucleotides. This pathway map also shows the Entner-Doudoroff pathway where 6-P-gluconate is dehydrated and then cleaved into pyruvate and glyceraldehyde-3P.

## Pentose phosphate pathway, oxidative phase, glucose-6P => ribulose-5P (module M00006, complete in this genome)
1) beta-D-Glucose 6-phosphate => D-Glucono-1,5-lactone 6-phosphate. beta-D-Glucose 6-phosphate + NAD+ <=> D-Glucono-1,5-lactone 6-phosphate + NADH + H+ (R10907, EC 1.1.1.388). Catalysed by NAD+ dependent glucose-6-phosphate dehydrogenase: LT974_01500.
2) D-Glucono-1,5-lactone 6-phosphate => 6-Phospho-D-gluconate. D-Glucono-1,5-lactone 6-phosphate + H2O <=> 6-Phospho-D-gluconate (R02035, EC 3.1.1.31). Catalysed by 6-phosphogluconolactonase: LT974_16155.
3) 6-Phospho-D-gluconate => D-Ribulose 5-phosphate. 6-Phospho-D-gluconate + NADP+ <=> D-Ribulose 5-phosphate + CO2 + NADPH + H+ (R01528, EC 1.1.1.44). Catalysed by 6-phosphogluconate dehydrogenase: LT974_06710, LT974_14895. Alternatively: 6-Phospho-D-gluconate + NAD+ <=> D-Ribulose 5-phosphate + CO2 + NADH + H+ (R10221, EC 1.1.1.343). Catalysed by 6-phosphogluconate dehydrogenase: LT974_06710, LT974_14895.

## Pentose phosphate pathway (Pentose phosphate cycle) (module M00004, partly present)
1) beta-D-Glucose 6-phosphate => D-Glucono-1,5-lactone 6-phosphate. Reaction R10907 (LT974_01500), as in step 1 of module M00006.
2) D-Glucono-1,5-lactone 6-phosphate => 6-Phospho-D-gluconate. Reaction R02035 (LT974_16155), as in step 2 of module M00006.
3) 6-Phospho-D-gluconate => D-Ribulose 5-phosphate. Reaction R01528 (LT974_06710, LT974_14895), as in step 3 of module M00006. Alternatively: Reaction R10221 (LT974_06710, LT974_14895), as in step 3 of module M00006.
4) D-Ribulose 5-phosphate <=> D-Xylulose 5-phosphate. Reaction R01529. No gene is listed for this step.
5) From the product of step 3: D-Ribulose 5-phosphate <=> D-Ribose 5-phosphate. D-Ribose 5-phosphate <=> D-Ribulose 5-phosphate (R01056, EC 5.3.1.6). Catalysed by ribose 5-phosphate isomerase A: rpiA (LT974_00215).
6) D-Ribose 5-phosphate + D-Xylulose 5-phosphate <=> Sedoheptulose 7-phosphate + D-Glyceraldehyde 3-phosphate. Reaction R01641. No gene is listed for this step.
7) Sedoheptulose 7-phosphate + D-Glyceraldehyde 3-phosphate <=> D-Erythrose 4-phosphate + D-Fructose 6-phosphate. Reaction R08575. No gene is listed for this step.
8) D-Erythrose 4-phosphate + D-Xylulose 5-phosphate <=> D-Fructose 6-phosphate + D-Glyceraldehyde 3-phosphate. Reaction R01067. No gene is listed for this step.
9) D-Fructose 6-phosphate <=> alpha-D-Glucose 6-phosphate. alpha-D-Glucose 6-phosphate <=> D-Fructose 6-phosphate (R13199, EC 5.3.1.9). Catalysed by glucose-6-phosphate isomerase: LT974_13280.
10) alpha-D-Glucose 6-phosphate <=> beta-D-Glucose 6-phosphate (R02739, EC 5.3.1.9). Catalysed by glucose-6-phosphate isomerase: LT974_13280.

## Semi-phosphorylative Entner-Doudoroff pathway, gluconate/galactonate => glycerate-3P (module M00633, partly present)
1) D-Gluconic acid => 2-Dehydro-3-deoxy-D-gluconate. D-Gluconic acid <=> 2-Dehydro-3-deoxy-D-gluconate + H2O (R01538, EC 4.2.1.140). Catalysed by gluconate/galactonate dehydratase: LT974_02950, LT974_08915.
2) 2-Dehydro-3-deoxy-D-gluconate => 2-Dehydro-3-deoxy-6-phospho-D-gluconate. ATP + 2-Dehydro-3-deoxy-D-gluconate <=> ADP + 2-Dehydro-3-deoxy-6-phospho-D-gluconate (R01541, EC 2.7.1.45). Catalysed by 2-dehydro-3-deoxygluconokinase: LT974_01605.
3) 2-Dehydro-3-deoxy-6-phospho-D-gluconate <=> D-Glyceraldehyde 3-phosphate + Pyruvate. Reaction R05605. No gene is listed for this step.
4) New starting compound: D-Galactonate => 2-Dehydro-3-deoxy-D-galactonate. D-Galactonate <=> 2-Dehydro-3-deoxy-D-galactonate + H2O (R03033, EC 4.2.1.140). Catalysed by gluconate/galactonate dehydratase: LT974_02950, LT974_08915.
5) 2-Dehydro-3-deoxy-D-galactonate => 2-Dehydro-3-deoxy-6-phospho-D-galactonate. Reaction R03387. No gene is listed for this step.
6) 2-Dehydro-3-deoxy-6-phospho-D-galactonate => D-Glyceraldehyde 3-phosphate. Reaction R01064. No gene is listed for this step.
7) D-Glyceraldehyde 3-phosphate => 3-Phospho-D-glycerate. D-Glyceraldehyde 3-phosphate + NADP+ + H2O <=> 3-Phospho-D-glycerate + NADPH + H+ (R01058, EC 1.2.1.90). Catalysed by glyceraldehyde-3-phosphate dehydrogenase [NAD(P)+]: LT974_05480, LT974_09800. Alternatively: D-Glyceraldehyde 3-phosphate + NAD+ + H2O <=> 3-Phospho-D-glycerate + NADH + H+ (R10860, EC 1.2.1.90). Catalysed by glyceraldehyde-3-phosphate dehydrogenase [NAD(P)+]: LT974_05480, LT974_09800.

## Further reactions
* D-Fructose 1,6-bisphosphate <=> D-Glyceraldehyde 3-phosphate. D-Fructose 1,6-bisphosphate <=> Glycerone phosphate + D-Glyceraldehyde 3-phosphate (R01068, EC 4.1.2.13). Catalysed by fructose-bisphosphate aldolase, class I: LT974_04785, LT974_09805; fructose-bisphosphate aldolase / 2-amino-3,7-dideoxy-D-threo-hept-6-ulosonate synthase: LT974_02305.
* D-Ribose 5-phosphate <=> 5-Phospho-alpha-D-ribose 1-diphosphate. ATP + D-Ribose 5-phosphate <=> AMP + 5-Phospho-alpha-D-ribose 1-diphosphate (R01049, EC 2.7.6.1). Catalysed by ribose-phosphate pyrophosphokinase: prs (LT974_14255).
* D-Glyceraldehyde => D-Glycerate. D-Glyceraldehyde + H2O + Oxidized ferredoxin <=> D-Glycerate + H+ + Reduced ferredoxin (R08571, EC 1.2.7.5). Catalysed by aldehyde:ferredoxin oxidoreductase: LT974_00420, LT974_04390, LT974_07690, LT974_10485.
* D-Fructose 1,6-bisphosphate => D-Fructose 6-phosphate. D-Fructose 1,6-bisphosphate + H2O <=> D-Fructose 6-phosphate + Orthophosphate (R00762, EC 3.1.3.11). Catalysed by fructose-1,6-bisphosphatase I: LT974_04780.
* alpha-D-Glucose 6-phosphate <=> beta-D-Fructose 6-phosphate (R02740, EC 5.3.1.9). Catalysed by glucose-6-phosphate isomerase: LT974_13280.
* D-Glycerate => 2-Phospho-D-glycerate. D-Glycerate + ATP <=> 2-Phospho-D-glycerate + ADP (R08572, EC 2.7.1.165). Catalysed by glycerate 2-kinase: LT974_05380.
* D-Glucose => D-Glucono-1,5-lactone. D-Glucose + Quinone <=> D-Glucono-1,5-lactone + Hydroquinone (R00305, EC 1.1.5.9). Catalysed by glucose dehydrogenase: LT974_06130.
* alpha-D-Ribose 1-phosphate <=> D-Ribose 5-phosphate (R01057, EC 5.4.2.2, 5.4.2.7). Catalysed by phosphomannomutase / phosphoglucomutase: glmM (LT974_14270); phosphopentomutase: LT974_04940.
* beta-D-Glucose <=> D-Glucono-1,5-lactone. beta-D-Glucose + NAD+ <=> D-Glucono-1,5-lactone + NADH + H+ (R01520, EC 1.1.1.47). Catalysed by glucose 1-dehydrogenase: LT974_10405.
* beta-D-Glucose <=> D-Glucono-1,5-lactone. beta-D-Glucose + NADP+ <=> D-Glucono-1,5-lactone + NADPH + H+ (R01521, EC 1.1.1.47). Catalysed by glucose 1-dehydrogenase: LT974_10405.
* 2-Deoxy-D-ribose 1-phosphate <=> 2-Deoxy-D-ribose 5-phosphate (R02749, EC 5.4.2.7). Catalysed by phosphopentomutase: LT974_04940.
* 2-Deoxy-D-ribose 5-phosphate <=> D-Glyceraldehyde 3-phosphate. 2-Deoxy-D-ribose 5-phosphate <=> D-Glyceraldehyde 3-phosphate + Acetaldehyde (R01066, EC 4.1.2.4). Catalysed by deoxyribose-phosphate aldolase: deoC (LT974_12755).
* D-Ribose 1,5-bisphosphate <=> D-Ribulose 1,5-bisphosphate (R10555, EC 5.3.1.29). Catalysed by ribose 1,5-bisphosphate isomerase: LT974_12750.
* alpha-D-Ribose 1-phosphate => D-Ribose 1,5-bisphosphate. alpha-D-Ribose 1-phosphate + ATP <=> D-Ribose 1,5-bisphosphate + ADP (R13089, EC 2.7.1.239). Catalysed by alpha-D-ribose-1-phosphate 5-kinase (ATP): LT974_12735.

## Other genes on the map
* LT974_02970: glucose 1-dehydrogenase [K22969; EC 1.1.1.47]

## Modules complete in this genome
* PRPP biosynthesis, ribose-5P => PRPP (M00005)
* Pentose phosphate pathway, oxidative phase, glucose-6P => ribulose-5P (M00006)
* Pentose bisphosphate pathway (nucleoside degradation), archaea, nucleoside/NMP => 3-PGA/glycerone phosphate (M00968)
